A KEGG organism pathway
Organism: Methanobrevibacter sp. YE315 (Prokaryotes > Archaea > Methanobacteriota > Methanobrevibacter)
Genes are placed on KEGG's reference pathway by orthology. The organism may not use every step.

[Reactions]
L-Methionine => S-Adenosyl-L-methionine. Orthophosphate + Diphosphate + S-Adenosyl-L-methionine <=> ATP + L-Methionine + H2O (R00177, EC 2.5.1.6). Catalysed by S-adenosylmethionine synthetase: TL18_00380.
3-Dehydroshikimate => 3,5-Dehydroshikimate. 3-Dehydroshikimate + NADP+ <=> 3,5-Dehydroshikimate + NADPH + H+ (R12885, EC 1.1.1.25). Catalysed by shikimate dehydrogenase: TL18_10185.

This pathway is Biosynthesis of various plant secondary metabolites - Methanobrevibacter sp. YE315.
KEGG pathway meye00999
Class: Metabolism > Biosynthesis of other secondary metabolites
